Pathway: Cholesterol metabolism - Echinops telfairi (small Madagascar hedgehog)
KEGG pathway etf04979
Organism: Echinops telfairi (small Madagascar hedgehog) (Eukaryotes > Animals > Mammals > other Eutheria)
Genes are placed on KEGG's reference pathway by orthology. The organism may not use every step.
Class: Organismal Systems > Digestive system

Cholesterol is an essential component of mammalian cell membranes as well as a precursor of bile acids, vitamin D and steroid hormones. Cholesterol homeostasis in humans is regulated by well-balanced mechanisms of intestinal uptake, endogenous synthesis, transport in lipoprotein particles, and biliary excretion. Its abnormal metabolism can lead to increased risk for various endocrine disorders and cardiovascular diseases.

Interactions and regulation (reference wiring, genes placed by orthology)
  Key: -> activation, -| inhibition, => induced expression, =| repressed expression, --- binding, -+- dissociation, ..> indirect effect, -/- lost interaction, ... state change.
  APOC2 -> LPL
  ABCA1 --- APOA1
  APOA1 -> LCAT
  APOH -> LPL
  ANGPTL8 -> ANGPTL3/ANGPTL4
  ANGPTL3/ANGPTL4 -| LPL
  APOA1 --- ABCA1
  APOB --- SORT1; LDLR
  PCSK9 -| LDLR (binding/association)
  LDLRAP1 --- LDLR
  APOE --- LRP1/LRP2
  LRPAP1 -| LRP1/LRP2
  MYLIP ubiquitinates LDLR
  STARD3 --- VAPA/VAPB
  NPC1 --- OSBPL5
  STARD3 --- VDAC1 group (VDAC1, VDAC2, VDAC3, 101653907 [VDAC1])
  VDAC1 group --- TSPO2/TSPO
  TSPO2/TSPO --- VDAC1 group
  VDAC1 group --- STAR
  CIDEB --- APOB
  SORT1 --- APOB

Genes
  ABCA1 (101643958): phospholipid-transporting ATPase ABCA1 [K05641]
  APOA1 (101640718): apolipoprotein A-I [K08757]
  LPL (101645959): lipoprotein lipase [K01059; EC 3.1.1.34]
  LCAT (101660554): phosphatidylcholine-sterol acyltransferase [K00650; EC 2.3.1.43]
  LIPG (101650846): endothelial lipase isoform X1 [K22284; EC 3.1.1.3]
  PLTP (101662295): phospholipid transfer protein [K08761]
  CETP (101658571): cholesteryl ester transfer protein [K16835]
  LIPC (101643834): hepatic triacylglycerol lipase isoform X1 [K22283; EC 3.1.1.3]
  CD36 (101659291): platelet glycoprotein 4 [K06259]
  LDLR (101646129): low-density lipoprotein receptor [K12473]
  NCEH1 (101645303): neutral cholesterol ester hydrolase 1 isoform X1 [K14349; EC 3.1.1.-]
  SOAT1 (101639422): sterol O-acyltransferase 1 [K00637; EC 2.3.1.26]
  SOAT2 (101653803): sterol O-acyltransferase 2 [K00637; EC 2.3.1.26]
  APOC2 (101659645): apolipoprotein C-II [K22287]
  APOH (101663418): beta-2-glycoprotein 1 [K17305]
  ANGPTL3 (101652997): angiopoietin-related protein 3 [K22288]
  ANGPTL4 (101640030): angiopoietin-related protein 4 [K08767]
  ANGPTL8 (101660529): angiopoietin-like protein 8 [K22289]
  SCARB1 (101651490): scavenger receptor class B member 1 isoform X1 [K13885]
  SORT1 (101660326): sortilin [K12388]
  APOB (101640837): apolipoprotein B-100 [K14462]
  PCSK9 (101649994): LOW QUALITY PROTEIN: proprotein convertase subtilisin/kexin type 9 [K13050; EC 3.4.21.-]
  LDLRAP1 (101655546): low density lipoprotein receptor adapter protein 1 isoform X1 [K12474]
  MYLIP (101651321): E3 ubiquitin-protein ligase MYLIP [K10637; EC 2.3.2.27]
  APOE (101642382): apolipoprotein E isoform X2 [K04524]
  LRP1 (101655513): prolow-density lipoprotein receptor-related protein 1 isoform X2 [K04550]
  LRP2 (101642451): low-density lipoprotein receptor-related protein 2 [K06233]
  LRPAP1 (101638537): alpha-2-macroglobulin receptor-associated protein [K22290]
  LIPA (101639718): lysosomal acid lipase/cholesteryl ester hydrolase isoform X2 [K01052; EC 3.1.1.13]
  STARD3 (101638788): stAR-related lipid transfer protein 3 [K22291]
  VDAC1 (101656727): voltage-dependent anion-selective channel protein 1 [K05862]
  101653907: voltage-dependent anion-selective channel protein 1-like [K05862]
  VDAC2 (101649902): voltage-dependent anion-selective channel protein 2 [K15040]
  VDAC3 (101642569): voltage-dependent anion-selective channel protein 3 isoform X2 [K15041]
  TSPO2 (101663436): translocator protein 2 [K05770]
  TSPO (101660748): translocator protein [K05770]
  101661290: sterol 26-hydroxylase, mitochondrial isoform X1 [K00488; EC 1.14.15.15]
  VAPA (101650077): vesicle-associated membrane protein-associated protein A isoform X1 [K06096]
  VAPB (101656452): vesicle-associated membrane protein-associated protein B/C [K10707]
  NPC1 (101655971): NPC intracellular cholesterol transporter 1 isoform X1 [K12385]
  OSBPL5 (101659365): oxysterol-binding protein-related protein 5 isoform X3 [K20464]
  NPC2 (101652356): NPC intracellular cholesterol transporter 2 [K13443]
  STAR (101647780): steroidogenic acute regulatory protein, mitochondrial [K16931]
  CIDEB (101644634): cell death activator CIDE-B [K25914]
  101638011: cytochrome P450 7A1 [K00489; EC 1.14.14.23]
  ABCB11 (101642968): LOW QUALITY PROTEIN: bile salt export pump [K05664]
  ABCG5 (101648537): ATP-binding cassette sub-family G member 5 [K05683]
  ABCG8 (101646124): ATP-binding cassette sub-family G member 8 isoform X1 [K05684]
  APOA2 (101645486): apolipoprotein A-II [K08758]
  APOC3 (101661550): apolipoprotein C-III [K08759]
  APOA4 (101661860): apolipoprotein A-IV [K08760]

Compounds on the reference map, across all species
Fatty acid; Cholesterol; Triacylglycerol; Phospholipid; Glycocholate; Cholesterol ester; Taurocholate; Taurochenodeoxycholate; Glycochenodeoxycholate; Cholest-5-ene-3beta,26-diol

Related pathways
  Steroid biosynthesis; Primary bile acid biosynthesis; Terpenoid backbone biosynthesis; Fat digestion and absorption; Bile secretion
